MapMan bin: Chromatin organisation > post-translational histone modification > PRC1 bifunctional histone ubiquitination and methylation reader complex > core components > modification writer component BMI1
Species: Glycine max
Database: MapMan bin assignment (MapMan store resource 533)
Identifier: 12.3.4.1.1
Parent bin: Chromatin organisation > post-translational histone modification > PRC1 bifunctional histone ubiquitination and methylation reader complex > core components

Genes assigned to this bin (8):
glyma.20g210200, LOC100777543, LOC100778462, LOC100780935, LOC100783999, LOC100793731, LOC100815540, LOC124174248
